Organism: Zea mays M37W
Source: MaizeGDB_E2P2_M37W E2P2 pathway table (computationally predicted pathway/genome database)

Steps:
1. chorismate => prephenate (EC 5.4.99.5)
   enzyme: chorismate mutase, encoded by Zm00032ab156340, Zm00032ab185250, Zm00032ab241980, Zm00032ab386340
2. prephenate + L-glutamate <=> L-arogenate + 2-oxoglutarate (EC 2.6.1.79)
   no enzyme is linked to this step in the database
3. L-arogenate + NADP+ => L-tyrosine + CO2 + NADPH (EC 1.3.1.78)
   enzyme: arogenate dehydrogenase (NADP(+)), encoded by Zm00032ab400000

Genes (5): Zm00032ab156340, Zm00032ab185250, Zm00032ab241980, Zm00032ab386340, Zm00032ab400000

The pathway described above is: L-tyrosine biosynthesis II

Identifier: PWY-3461
Synonyms: pretyrosine pathway
Pathway class: L-tyrosine Biosynthesis
Linked pathways: chorismate -> chorismate biosynthesis I
Evidence in the reference record: computational

Summary (from the reference record of this pathway):
The three aromatic amino acids, tryptophan, tyrosine, and phenylalanine, derived from the common precursor chorismate, are not only constituents of proteins but also precursors of many secondary metabolites found in plants. There are two possible routes to synthesize tyrosine from the intermediate prephenate: via arogenate by the activity of prephenate aminotransferase or via p-hydroxyphenylpyruvate by the activity of prephenate dehydrogenase. The p-hydroxyphenylpyruvate route has been confirmed in many microorganisms including E.coli and yeast. However, compiling evidence suggests that many plants employ the arogenate route. The alternative p-hydroxyphenylpyruvate route cannot be completely ruled out for plants based on the facts: 1) early studies detected prephenate dehydrogenase activity in mung bean shoots[PMID 4379953], 2) the Arabidopsis arogenate dehydrogenase TyrAAT2 presents a weak prephenate dehydrogenase activity[PMID 12354106], even though the high Km for prephenate and low specific activity of prephenate dehydrogenase reaction indicates the reaction is unlikely physiologically significant. The two alternative routes have been reported co-exist in many other microorganisms. Arogenate is the branch-point and the immediate precursor for the synthesis of both tyrosine and phenylalanine. Arogenate dehydrogenase is the key enzyme channeling arogenate towards tyrosine synthesis. Its activity is strongly feedback inhibited by tyrosine. The Arabidopsis arogenate dehydrogenase is strictly NADP-dependent, whereas the maize enzyme is strictly NAD-dependent[PMID 12354106].
